A KEGG organism pathway
Organism: Methanosarcina siciliae C2J (Prokaryotes > Archaea > Methanobacteriota > Methanosarcina)
Derived from the reference map by orthology, which does not show that the pathway is active here.

Reaction sequence 1:
Step 1: Phosphoenolpyruvate + CO2 => Oxaloacetate. Orthophosphate + Oxaloacetate <=> H2O + Phosphoenolpyruvate + CO2 (R00345, EC 4.1.1.31). Catalysed by phosphoenolpyruvate carboxylase: MSSAC_3122.
Step 2: Oxaloacetate => (S)-Malate. (S)-Malate + NAD+ <=> Oxaloacetate + NADH + H+ (R00342, EC 1.1.1.37). Catalysed by malate dehydrogenase: MSSAC_0757.

Reaction sequence 2 (genes listed for only part of it):
Step 1: CO2 + D-Ribulose 1,5-bisphosphate => 3-Phospho-D-glycerate. D-Ribulose 1,5-bisphosphate + CO2 + H2O <=> 2 3-Phospho-D-glycerate (R00024, EC 4.1.1.39). Catalysed by ribulose-bisphosphate carboxylase large chain: MSSAC_4246.
Step 2: 3-Phospho-D-glycerate => 3-Phospho-D-glyceroyl phosphate. ATP + 3-Phospho-D-glycerate <=> ADP + 3-Phospho-D-glyceroyl phosphate (R01512, EC 2.7.2.3). Catalysed by phosphoglycerate kinase: MSSAC_1783, MSSAC_3178.
Step 3: 3-Phospho-D-glyceroyl phosphate => D-Glyceraldehyde 3-phosphate. D-Glyceraldehyde 3-phosphate + Orthophosphate + NAD+ <=> 3-Phospho-D-glyceroyl phosphate + NADH + H+ (R01061, EC 1.2.1.59). Catalysed by glyceraldehyde-3-phosphate dehydrogenase (NAD(P)+) (phosphorylating): MSSAC_2557, MSSAC_3452. Alternatively: D-Glyceraldehyde 3-phosphate + Orthophosphate + NADP+ <=> 3-Phospho-D-glyceroyl phosphate + NADPH + H+ (R01063, EC 1.2.1.59). Catalysed by glyceraldehyde-3-phosphate dehydrogenase (NAD(P)+) (phosphorylating): MSSAC_2557, MSSAC_3452.
Step 4: D-Glyceraldehyde 3-phosphate <=> Glycerone phosphate (R01015, EC 5.3.1.1). Catalysed by triosephosphate isomerase (TIM): MSSAC_0047.
Step 5: D-Glyceraldehyde 3-phosphate + Glycerone phosphate => D-Fructose 1,6-bisphosphate. Reaction R01068. No gene is listed for this step.
Step 6: D-Fructose 1,6-bisphosphate => D-Fructose 6-phosphate. D-Fructose 1,6-bisphosphate + H2O <=> D-Fructose 6-phosphate + Orthophosphate (R00762, EC 3.1.3.11). Catalysed by fructose-1,6-bisphosphatase II: MSSAC_1242.
Step 7: D-Fructose 6-phosphate + D-Glyceraldehyde 3-phosphate => D-Erythrose 4-phosphate + D-Xylulose 5-phosphate. Reaction R01067. No gene is listed for this step.
Step 8: D-Erythrose 4-phosphate + Glycerone phosphate => Sedoheptulose 1,7-bisphosphate. Reaction R01829. No gene is listed for this step.
Step 9: From the product of step 7: D-Erythrose 4-phosphate + D-Fructose 6-phosphate => Sedoheptulose 7-phosphate + D-Glyceraldehyde 3-phosphate. Reaction R08575. No gene is listed for this step.
Step 10: From the product of step 8: Sedoheptulose 1,7-bisphosphate => Sedoheptulose 7-phosphate. Reaction R01845. No gene is listed for this step.
Step 11: Sedoheptulose 7-phosphate + D-Glyceraldehyde 3-phosphate => D-Ribose 5-phosphate + D-Xylulose 5-phosphate. Reaction R01641. No gene is listed for this step.
Step 12: D-Ribose 5-phosphate <=> D-Ribulose 5-phosphate (R01056, EC 5.3.1.6). Catalysed by ribose 5-phosphate isomerase A: MSSAC_1525.
Step 13: From the product of step 11: D-Xylulose 5-phosphate => D-Ribulose 5-phosphate. Reaction R01529. No gene is listed for this step.
Step 14: D-Ribulose 5-phosphate => D-Ribulose 1,5-bisphosphate. Reaction R01523. No gene is listed for this step.

Further reactions:
* Pyruvate => Phosphoenolpyruvate. ATP + Pyruvate + Orthophosphate <=> AMP + Phosphoenolpyruvate + Diphosphate (R00206, EC 2.7.9.1). Catalysed by pyruvate, orthophosphate dikinase: MSSAC_0536.

This pathway is Carbon fixation in photosynthetic organisms - Methanosarcina siciliae C2J.
KEGG pathway msj00710
Class: Metabolism > Energy metabolism

Modules complete in this genome:
* CAM (Crassulacean acid metabolism), dark (M00168)
